Siroheme biosynthesis in Anoxybacteroides amylolyticum

Class: Porphyrin-containing compound metabolism. Proteins placed by automatic annotation (unreviewed entries).

Sub-pathway: sirohydrochlorin from precorrin-2
Step 1 of 1: precorrin-2 dehydrogenase (EC 1.3.1.76). Genes: GFC30_822 (A0A160F1V5)
  precorrin-2 + NAD(+) = sirohydrochlorin + NADH + 2 H(+) [RHEA:15613]
